Valine, leucine and isoleucine biosynthesis - Aliarcobacter cryaerophilus
KEGG pathway acre00290
Organism: Aliarcobacter cryaerophilus (Prokaryotes > Bacteria > Campylobacterota > Aliarcobacter)
Genes are placed on KEGG's reference pathway by orthology. The organism may not use every step.
Class: Metabolism > Amino acid metabolism

Valine/isoleucine biosynthesis, pyruvate => valine / 2-oxobutanoate => isoleucine (module M00019, complete in this genome):
1. Pyruvate => (S)-2-Acetolactate. (S)-2-Acetolactate + CO2 <=> 2 Pyruvate (R00226, EC 2.2.1.6). Catalysed by acetolactate synthase I/II/III large subunit: als (ACRYA_0037), ilvI (ACRYA_0984); acetolactate synthase I/III small subunit: ilvH (ACRYA_0983).
2. (S)-2-Acetolactate <=> 3-Hydroxy-3-methyl-2-oxobutanoic acid (R05071, EC 1.1.1.86). Catalysed by ketol-acid reductoisomerase: ilvC (ACRYA_0199).
3. 3-Hydroxy-3-methyl-2-oxobutanoic acid <=> (R)-2,3-Dihydroxy-3-methylbutanoate. (R)-2,3-Dihydroxy-3-methylbutanoate + NADP+ <=> 3-Hydroxy-3-methyl-2-oxobutanoic acid + NADPH + H+ (R04440, EC 1.1.1.86). Catalysed by ketol-acid reductoisomerase: ilvC.
Alternative to steps 2-3: (S)-2-Acetolactate => (R)-2,3-Dihydroxy-3-methylbutanoate. (R)-2,3-Dihydroxy-3-methylbutanoate + NADP+ <=> (S)-2-Acetolactate + NADPH + H+ (R04439, EC 1.1.1.86). Catalysed by ketol-acid reductoisomerase: ilvC.
4. (R)-2,3-Dihydroxy-3-methylbutanoate => 3-Methyl-2-oxobutanoic acid. (R)-2,3-Dihydroxy-3-methylbutanoate <=> 3-Methyl-2-oxobutanoic acid + H2O (R04441, EC 4.2.1.9). Catalysed by dihydroxy-acid dehydratase: ilvD (ACRYA_1713).
5. 3-Methyl-2-oxobutanoic acid => L-Valine. L-Valine + 2-Oxoglutarate <=> 3-Methyl-2-oxobutanoic acid + L-Glutamate (R01214, EC 2.6.1.42). Catalysed by branched-chain amino acid aminotransferase: ilvE (ACRYA_1888).
6. New starting compound: 2-Oxobutanoate => (S)-2-Aceto-2-hydroxybutanoate. Pyruvate + 2-Oxobutanoate <=> (S)-2-Aceto-2-hydroxybutanoate + CO2 (R08648, EC 2.2.1.6). Catalysed by acetolactate synthase I/II/III large subunit: als, ilvI; acetolactate synthase I/III small subunit: ilvH.
7. (S)-2-Aceto-2-hydroxybutanoate <=> (R)-3-Hydroxy-3-methyl-2-oxopentanoate (R05069, EC 1.1.1.86). Catalysed by ketol-acid reductoisomerase: ilvC.
8. (R)-3-Hydroxy-3-methyl-2-oxopentanoate <=> (R)-2,3-Dihydroxy-3-methylpentanoate. (R)-2,3-Dihydroxy-3-methylpentanoate + NADP+ <=> (R)-3-Hydroxy-3-methyl-2-oxopentanoate + NADPH + H+ (R05068, EC 1.1.1.86). Catalysed by ketol-acid reductoisomerase: ilvC.
9. (R)-2,3-Dihydroxy-3-methylpentanoate => (S)-3-Methyl-2-oxopentanoic acid. (R)-2,3-Dihydroxy-3-methylpentanoate <=> (S)-3-Methyl-2-oxopentanoic acid + H2O (R05070, EC 4.2.1.9). Catalysed by dihydroxy-acid dehydratase: ilvD.
10. (S)-3-Methyl-2-oxopentanoic acid => L-Isoleucine. L-Isoleucine + 2-Oxoglutarate <=> (S)-3-Methyl-2-oxopentanoic acid + L-Glutamate (R02199, EC 2.6.1.42). Catalysed by branched-chain amino acid aminotransferase: ilvE.

Leucine biosynthesis, 2-oxoisovalerate => 2-oxoisocaproate (module M00432, complete in this genome):
1. 3-Methyl-2-oxobutanoic acid + Acetyl-CoA => alpha-Isopropylmalate. alpha-Isopropylmalate + CoA <=> Acetyl-CoA + 3-Methyl-2-oxobutanoic acid + H2O (R01213, EC 2.3.3.13). Catalysed by 2-isopropylmalate synthase: leuA (ACRYA_1513).
2. alpha-Isopropylmalate <=> (2R,3S)-3-Isopropylmalate. alpha-Isopropylmalate <=> 2-Isopropylmaleate + H2O (R03968, EC 4.2.1.33). Catalysed by 3-isopropylmalate/(R)-2-methylmalate dehydratase large subunit: leuC (ACRYA_1831); 3-isopropylmalate/(R)-2-methylmalate dehydratase small subunit: leuD (ACRYA_0802). Then: (2R,3S)-3-Isopropylmalate <=> 2-Isopropylmaleate + H2O (R04001, EC 4.2.1.33). Catalysed by 3-isopropylmalate/(R)-2-methylmalate dehydratase large subunit: leuC; 3-isopropylmalate/(R)-2-methylmalate dehydratase small subunit: leuD.
3. (2R,3S)-3-Isopropylmalate => 4-Methyl-2-oxopentanoate. (2R,3S)-3-Isopropylmalate + NAD+ <=> (2S)-2-Isopropyl-3-oxosuccinate + NADH + H+ (R04426, EC 1.1.1.85). Catalysed by 3-isopropylmalate dehydrogenase: leuB (ACRYA_0803). Then: 4-Methyl-2-oxopentanoate + CO2 <=> (2S)-2-Isopropyl-3-oxosuccinate (R01652). Non-enzymatic.

Isoleucine biosynthesis, pyruvate => 2-oxobutanoate (module M00535, partly present):
1. Pyruvate => (R)-2-Methylmalate. Reaction R07399. No gene is listed for this step.
2. (R)-2-Methylmalate => 2-Methylmaleate. (R)-2-Methylmalate <=> 2-Methylmaleate + H2O (R03896, EC 4.2.1.35). Catalysed by 3-isopropylmalate/(R)-2-methylmalate dehydratase large subunit: leuC; 3-isopropylmalate/(R)-2-methylmalate dehydratase small subunit: leuD.
3. 2-Methylmaleate => D-erythro-3-Methylmalate. 2-Methylmaleate + H2O <=> D-erythro-3-Methylmalate (R03898, EC 4.2.1.35). Catalysed by 3-isopropylmalate/(R)-2-methylmalate dehydratase large subunit: leuC; 3-isopropylmalate/(R)-2-methylmalate dehydratase small subunit: leuD.
4. D-erythro-3-Methylmalate => 2-Oxobutanoate. 2-Oxobutanoate + CO2 + NADH + H+ <=> D-erythro-3-Methylmalate + NAD+ (R00994, EC 1.1.1.85). Catalysed by 3-isopropylmalate dehydrogenase: leuB.

Further reactions:
L-Threonine => 2-Oxobutanoate. L-Threonine <=> 2-Oxobutanoate + Ammonia (R00996, EC 4.3.1.19). Catalysed by threonine dehydratase: ilvA (ACRYA_0247).
L-Leucine <=> 4-Methyl-2-oxopentanoate. L-Leucine + 2-Oxoglutarate <=> 4-Methyl-2-oxopentanoate + L-Glutamate (R01090, EC 2.6.1.42). Catalysed by branched-chain amino acid aminotransferase: ilvE.

Modules complete in this genome:
Valine/isoleucine biosynthesis, pyruvate => valine / 2-oxobutanoate => isoleucine (M00019)
Isoleucine biosynthesis, threonine => 2-oxobutanoate => isoleucine (M00570)
Leucine biosynthesis, 2-oxoisovalerate => 2-oxoisocaproate (M00432)
